Histidine metabolism in unclassified Clostridiales 6 (metagenomic species pangenome msp_1484)
Subsystem of Gut microbiome atlas model msp_1484, a genome-scale metabolic model of unclassified Clostridiales 6 (metagenomic species pangenome msp_1484). It holds 9 reactions.
The model file names no subsystems; reactions are grouped by the subsystem or pathway that their identifiers have in BiGG, VMH, KEGG or MetaCyc, so a group may be only a fragment of its pathway.

1. 1-(5-Phospho-D-ribosyl)-ATP:pyrophosphate phosphoribosyl-transferase, EC 2.4.2.17
   ATP + PRPP => PPi + Phosphoribosyl-ATP  (cytosol)

2. Phosphoribosyl-ATP pyrophosphohydrolase, EC 3.6.1.31
   H2O + Phosphoribosyl-ATP => PPi + Phosphoribosyl-AMP  (cytosol)

3. 1-(5-phospho-D-ribosyl)-AMP 1,6-hydrolase, EC 3.5.4.19
   H2O + Phosphoribosyl-AMP <=> phosphoribosylformiminoaicar-phosphate  (cytosol)

4. 4-imidazolone-5-propanoate amidohydrolase, EC 3.5.2.7
   H2O + 4-Imidazolone-5-propanoate => N-Formimino-L-glutamate  (cytosol)

5. L-Histidinol-phosphate phosphohydrolase, EC 3.1.3.15
   H2O + L-histidinol-phosphate => Phosphate + H+ + L-Histidinol  (cytosol)

6. 5-Amino-2-oxopentanoate:2-oxoglutarate aminotransferase, EC 2.6.1.9
   2-Oxoglutarate + L-histidinol-phosphate <=> L-Glutamate + imidazole acetol-phosphate  (cytosol)

7. Imidazole acetaldehyde:NAD+ oxidoreductase, EC 1.2.1.3
   H2O + NAD + Imidazole acetaldehyde => NADH + 2 H+ + 4-Imidazoleacetate  (cytosol)

8. Imidazole-glycerol-3-phosphate synthase, EC 2.4.2.-, 4.1.3.-, 4.3.2.10
   L-Glutamine + phosphoribulosylformimino-AICAR-phosphate => L-Glutamate + H+ + D-erythro-imidazol-glycerol-phosphate + AICAR  (cytosol)

9. D-erythro-1-(Imidazol-4-yl)glycerol 3-phosphate hydro-lyase, EC 4.2.1.19
   D-erythro-imidazol-glycerol-phosphate => H2O + imidazole acetol-phosphate  (cytosol)